# Streptomycin biosynthesis - Oenococcus sicerae
KEGG pathway osi00521
Organism: Oenococcus sicerae (Prokaryotes > Bacteria > Bacilli > Oenococcus)
Derived from the reference map by orthology, which does not show that the pathway is active here.
Class: Metabolism > Biosynthesis of other secondary metabolites

Streptomycin is an aminocyclitol-aminoglycoside antibiotic produced by Streptomyces griseus. Streptomycin consists of aminocyclitol (streptidine), 6-deoxyhexose (streptose), and N-methyl-L-glucosamine moieties, which are formed by independent biosynthetic pathways. All of the moieties are derived from D-glucose. The streptidine moiety is synthesized via myo-inositol, which is then oxidized at C-1 and transaminated to give scyllo-inosamine. After phosphorylation, the compound is transamidinated by arginine. The same procedure is repeated at the C-3 position. The streptose moiety is made from D-glucose via a dTDP-glucose pathway. The exact biosynthetic route for the N-methyl-L-glucosamine moiety is unknown, though the biosynthetic gene cluster have been proposed.

dTDP-L-Rha biosynthesis, Glc-1P => dTDP-L-Rha (module M00793, complete in this genome)
Step 1: D-Glucose 1-phosphate => dTDP-glucose. dTTP + D-Glucose 1-phosphate <=> Diphosphate + dTDP-glucose (R02328, EC 2.7.7.24). Catalysed by glucose-1-phosphate thymidylyltransferase: rfbA (DLJ48_01440).
Step 2: dTDP-glucose => dTDP-4-oxo-6-deoxy-D-glucose. dTDP-glucose <=> dTDP-4-oxo-6-deoxy-D-glucose + H2O (R06513, EC 4.2.1.46). Catalysed by dTDP-glucose 4,6-dehydratase: rfbB (DLJ48_01430).
Step 3: dTDP-4-oxo-6-deoxy-D-glucose <=> dTDP-4-dehydro-beta-L-rhamnose (R06514, EC 5.1.3.13). Catalysed by dTDP-4-dehydrorhamnose 3,5-epimerase: rfbC (DLJ48_01435), DLJ48_05335.
Step 4: dTDP-4-dehydro-beta-L-rhamnose => dTDP-L-rhamnose. dTDP-L-rhamnose + NADP+ <=> dTDP-4-dehydro-beta-L-rhamnose + NADPH + H+ (R02777, EC 1.1.1.133). Catalysed by dTDP-4-dehydrorhamnose reductase: rfbD (DLJ48_01420).

Further reactions
D-Glucose 1-phosphate <=> D-Glucose 6-phosphate (R08639, EC 5.4.2.2). Catalysed by phosphoglucomutase: DLJ48_04730.
D-Glucose => D-Glucose 6-phosphate. ATP + D-Glucose <=> ADP + D-Glucose 6-phosphate (R00299, EC 2.7.1.2). Catalysed by glucokinase: DLJ48_07280.

Compounds on the reference map, across all species
D-Glucose; D-Glucose 6-phosphate; D-Glucose 1-phosphate; myo-Inositol; Streptomycin; dTDP-4-dehydro-beta-L-rhamnose; 2,4,6/3,5-Pentahydroxycyclohexanone; dTDP-glucose; Streptidine 6-phosphate; Streptomycin 6-phosphate; 1-Amino-1-deoxy-scyllo-inositol; Dihydrostreptomycin 6-phosphate; 1-Amino-1-deoxy-scyllo-inositol 4-phosphate; 1-Guanidino-1-deoxy-scyllo-inositol 4-phosphate; 1D-1-Guanidino-3-amino-1,3-dideoxy-scyllo-inositol; dTDP-L-rhamnose; dTDP-L-dihydrostreptose; 1D-myo-Inositol 3-phosphate; 1-Guanidino-1-deoxy-scyllo-inositol; 1D-1-Guanidino-1-deoxy-3-dehydro-scyllo-inositol; O-(1->4)-alpha-L-Dihydrostreptosyl-streptidine 6-phosphate; NDP-N-methyl-L-glucosamine; N1-Amidinostreptamine 6-phosphate; dTDP-4-oxo-6-deoxy-D-glucose

Modules complete in this genome
dTDP-L-Rha biosynthesis, Glc-1P => dTDP-L-Rha (M00793)

Drugs
Streptomycin (INN)

Related pathways
Polyketide sugar unit biosynthesis
